A KEGG organism pathway
Organism: Sarcophilus harrisii (Tasmanian devil) (Eukaryotes > Animals > Mammals > other Metatheria)
Derived from the reference map by orthology, which does not show that the pathway is active here.

[Genes]
100918259: carbonic anhydrase 2 isoform X2 [K18245; EC 4.2.1.1]
ATP6V1A (100934335): V-type proton ATPase catalytic subunit A [K02145; EC 7.1.2.2]
ATP6V1B2 (100930744): V-type proton ATPase subunit B, brain isoform [K02147]
ATP6V1B1 (100931454): V-type proton ATPase subunit B, kidney isoform [K02147]
ATP6V1G3 (100913521): V-type proton ATPase subunit G 3 [K02152]
ATP6V1G2 (100921352): V-type proton ATPase subunit G 2 isoform X2 [K02152]
ATP6V1G1 (100923734): V-type proton ATPase subunit G 1 [K02152]
ATP6V1C1 (100915395): V-type proton ATPase subunit C 1 [K02148]
ATP6V1C2 (100924709): V-type proton ATPase subunit C 2 isoform X1 [K02148]
ATP6V1D (100920765): V-type proton ATPase subunit D [K02149]
ATP6V1E1 (100927023): V-type proton ATPase subunit E 1 [K02150]
ATP6V1F (100934113): V-type proton ATPase subunit F [K02151]
ATP6V0E1 (100924440): V-type proton ATPase subunit e 1 [K02153]
100930285: V-type proton ATPase subunit e 2 [K02153]
TCIRG1 (100917978): V-type proton ATPase 116 kDa subunit a [K02154]
ATP6V0A1 (100919520): V-type proton ATPase 116 kDa subunit a isoform X1 [K02154]
ATP6V0A4 (100934805): V-type proton ATPase 116 kDa subunit a [K02154]
ATP6V0A2 (105749382): V-type proton ATPase 116 kDa subunit a [K02154]
ATP6V0C (100924463): V-type proton ATPase 16 kDa proteolipid subunit [K02155]
ATP6V0D2 (100913849): V-type proton ATPase subunit d 2 [K02146]
ATP6V0D1 (100928254): V-type proton ATPase subunit d 1 isoform X1 [K02146]
ATP4A (100926385): potassium-transporting ATPase alpha chain 1 [K01542; EC 7.2.2.19]
ATP4B (100914816): potassium-transporting ATPase subunit beta [K01543; EC 7.2.2.19]
SLC4A1 (100931235): band 3 anion transport protein [K06573]
SLC12A7 (100913649): solute carrier family 12 member 7 isoform X1 [K13627]

Name of this pathway: Collecting duct acid secretion - Sarcophilus harrisii (Tasmanian devil)
KEGG pathway shr04966
Class: Organismal Systems > Excretory system
